Organism: Sphingobium cupriresistens LL01. Proteins placed by automatic annotation (unreviewed entries).

Sub-pathway: L-glutamate from L-proline
Step 2 of 2: L-glutamate gamma-semialdehyde dehydrogenase (EC 1.2.1.88); proline dehydrogenase (EC 1.5.5.2). Genes: putA (V473_05675, A0A0J7Y1A4)
  L-glutamate 5-semialdehyde + NAD(+) + H2O = L-glutamate + NADH + 2 H(+) [RHEA:30235]
  L-proline + a quinone = (S)-1-pyrroline-5-carboxylate + a quinol + H(+) [RHEA:23784]

Pathway: L-proline degradation into L-glutamate (amino-acid degradation) in Sphingobium cupriresistens LL01.
